Kit receptor signaling
Organism: Sus scrofa. WikiPathways WP304.
This pathway was inferred from Homo sapiens pathway WP304.gpml (WP304_r137490) with a 95.0% conversion rate.
Classified as: cytokine mediated signaling pathway; Stem Cell Factor signaling pathway

Kit is a cytokine receptor that belongs to the type III receptor tyrosine kinase family. It is structurally similar to platelet-derived growth factor recpetors (PDGFRs), colony stimulating factor-1 receptor and fms-like tyrosine kinase. Kit signaling is plays important role in a number of physiological processes including erythropoiesis, lymphopoiesis, mast cell development and function, megakaryopoiesis, gametogenesis and melanogenesis. Sequence alterations in the c-kit gene are found to be associated with different cancers including hematopoietic malignancies, gastrointestinal stromal tumors, germ cell tumors, small-cell lung cancer and pancreatic cancer. The primary ligand for kit receptor is stem cell factor (SCF). It is also known as Kit ligand, steel factor or mast cell growth factor. SCF is a glycosylated, non-covalent homodimer. Alternative splicing and proteolytic cleavage results in soluble and membrane bound forms of the protein. that binds to two KIT monomers. Binding of SCF to KIT results in the dimerization of the receptor and its autophsphorylation. The residues that are known to get phosphorylated upon ligand binding include Tyr568, Tyr570, Tyr703, Tyr721, Tyr730, Tyr823, Tyr 900 and Tyr936. Signaling events downstream of the KIT receptor are well studied. Among the signaling cascades that are activated are the Ras/Raf/MEK/MAPK and the PI3K/AKT/RPS6K pathways. KIT stimulation is also known to activate the JAK/STAT and PLC/PKC signaling pathways. Among the other key proteins that are regulated by KIT are the kinases BTK, TEC, LYN, SRC, FYN and JNK. Regulation of KIT receptor tyrosine kinase occurs through many mechanisms. Activated KIT receptors are degraded via CBL, a E3 ubiquitin-protein ligase. CBL induces the degradation of the receptor via the proteasome or lysosome. KIT can also be dephosphorylated and inactivated by the protein tyrosine phosphatase Shp1. Also, activation of protein kinase C results in a negative feedback loop, wherein it phosphorylates specific serine residues leading to the inactivation of KIT. 
  
Please access this pathway at NetSlim database.

If you use this pathway, please cite the following paper:
Kandasamy, K., Mohan, S. S., Raju, R., Keerthikumar, S., Kumar, G. S. S., Venugopal, A. K., Telikicherla, D., Navarro, J. D., Mathivanan, S., Pecquet, C., Gollapudi, S. K., Tattikota, S. G., Mohan, S., Padhukasahasram, H., Subbannayya, Y., Goel, R., Jacob, H. K. C., Zhong, J., Sekhar, R., Nanjappa, V., Balakrishnan, L., Subbaiah, R., Ramachandra, Y. L., Rahiman, B. A., Prasad, T. S. K., Lin, J., Houtman, J. C. D., Desiderio, S., Renauld, J., Constantinescu, S. N., Ohara, O., Hirano, T., Kubo, M., Singh, S., Khatri, P., Draghici, S., Bader, G. D., Sander, C., Leonard, W. J. and Pandey, A. (2010). NetPath: A public resource of curated signal transduction pathways.  Genome Biology . 11:R3.

Interactions (the order is not curated; it follows the arrows of the diagram):
1. KIT {Ub} leads to KIT {Ub}
2. SHC1 {P} leads to GRB2
3. GRB2 leads to PTPN11 {P}
4. GRB2 leads to SOS1
5. PTPN11 {P} leads to GAB2 {P}
6. GAB2 {P} leads to PIK3R1 {P}
7. SOS1 leads to HRAS {GTP}
8. HRAS {GTP} leads to RAF1 {P}
9. RAF1 {P} leads to MAP2K1 {P} (dashed line; Activation of RAF induces the phosphorylation and activation of MEKs)
10. MAP2K1 {P} leads to MAPK14 {P} + MAPK8 {P} (dashed line)
11. BTK {P} leads to PLCG1 {P} (dashed line)
12. PLCG1 {P} leads to PRKCB + PRKCA (dashed line)
13. TEC leads to DOK1 {P}
14. DOK1 {P} leads to INPP5D
15. DOK1 {P} leads to CRKL
16. DOK1 {P} leads to PLCG1 {P}
17. CRKL leads to PIK3R1 {P} + CBL {P}
18. JAK2 {P} leads to STAT3 {P} + STAT1 {P} + STAT5A {P} (dashed line)
19. STAT3 {P} leads to STAT3 (dashed line)
20. SOCS1 leads to GRB2
21. SOCS1 leads to VAV1 {P}
22. SOCS6 leads to GRB2
23. GRB10 leads to AKT1 {P}
24. AKT1 {P} leads to BAD + FOXO3
25. AKT1 {P} leads to MAPT {P} (dashed line)
26. MAPT {P} leads to RPS6KB1 {P} (dashed line)
27. STAT1 {P} leads to STAT1 (dashed line)
28. Phospholipase D leads to PRKCB (dashed line)
29. LYN leads to DOK1 {P}
30. PTPN6 leads to KIT {Ub}
31. CRK {P} leads to PIK3R1 {P}
32. STAT5B leads to STAT5A
33. STAT5A leads to STAT5A (dashed line)
34. CBL {P} leads to PIK3R1 {P}
35. PIK3R2 leads to AKT1 {P} (dashed line)
36. MAP2K2 {P} leads to MAPK1 {P} (dashed line)
37. RPS6KA1 leads to RPS6 (dashed line)
38. RPS6KA3 {P} leads to RPS6KB1 (dashed line)
39. MAPK3 {P} leads to MAPK1 (dashed line)
40. EP300 leads to MITF
41. MITF -> SNAI2 RNA (transcription/translation) (this step -> SNAI1 RNA (transcription/translation))
42. MITF -> JUNB RNA (transcription/translation) (this step -> BCL2 RNA (transcription/translation))
43. MITF -> TBX2 RNA (transcription/translation)
44. RPS6KA1 leads to MITF
45. MAPK3 leads to MITF

Also drawn, without a connecting line: MAPK8

Genes and proteins (59): RPS6KA1, RPS6KA3, AKT1, DOK1, CRK, EP300, KITLG, KIT, VAV1, FOS, GAB2, TEC, BCL2, MAP2K2, GRB7, SHC1, SH2B2, FYN, CRKL, SNAI2, JAK2, TBX2, PIK3R2, STAT5B, SOCS1, PLCG1, SNAI1, BTK, GRB10, LYN, MATK, PTPN6, CBL, SOCS6, RPS6, MAPT, SOS1, RAF1, MAP2K1, INPP5D, STAT3, STAT1, MAPK1, FOXO3, GRB2, MAPK3, PTPN11, RPS6KB1, STAT5A, JUNB, PRKCA, BAD, PRKCB, MAPK8, MAPK14, PIK3R1, SRC, MITF, HRAS

Diagram labels: Kit receptor signaling pathway; LEGEND; Protein; mRNA; Enzyme complex; Protein-protein interaction; Leads to through unknown mechanism; Positive regulation of gene expression; Negative regulation of gene expression; Auto catalysis; Acetylation; Deacetylation; Phosphorylation; Dephosphorylation; Sumoylation; Desumoylation; Ubiquitination; Deubiquitination; Methylation; Demethylation; Palmitoylation; Proteolytic cleavage; Inhibition; Transport; Induced catalysis; Translocation; Plasma membrane; Cytoplasm; Extracellular; Endosome; Endoplasmic reticulum; Golgi apparatus; Mitochondrion; Nucleus
References:
- Kandasamy K et al. (2010) NetPath: a public resource of curated signal transduction pathways. Genome Biol. PMID 20067622